Other Amino Acid Metabolism in Leucobacter sp.
Subsystem of Leucobacter sp. isolate H4 (Dengtongchu/Genome-metabolic-model), a genome-scale metabolic model of Leucobacter sp.. It holds 4 reactions and 8 genes.
The model file names no subsystems; reactions are grouped by the subsystem or pathway that their identifiers have in BiGG, VMH, KEGG or MetaCyc, so a group may be only a fragment of its pathway.

1. 4 acetamidobutyrate deacetylase, EC 3.5.1.63
   4 Acetamidobutanoate + H2O => 4-Aminobutanoate + Acetate  (cytosol)

2. Amidase, EC 3.5.1.4
   Acetamide + H2O => Acetate + Ammonium  (cytosol)
   Genes: XPP26727_1 or XPP27382_1 or XPP27528_1

3. Choline dehydrogenase, EC 1.1.1.1
   Choline + NAD+ => Betaine aldehyde + H+ + NADH  (cytosol)
   Genes: XPP26365_1 or XPP26844_1 or XPP26919_1 or XPP27250_1

4. G glutamyltransferase, EC 2.3.2.2
   L-Alanine + Reduced glutathione => Cys Gly + 5 L Glutamyl L alanine  (cytosol)
   Genes: XPP27314_1